Pathway: Pantothenate and CoA biosynthesis - Nothoprocta perdicaria (Chilean tinamou)
KEGG pathway npd00770
Organism: Nothoprocta perdicaria (Chilean tinamou) (Eukaryotes > Animals > Birds > Palaeognathae)
Derived from the reference map by orthology, which does not show that the pathway is active here.
Class: Metabolism > Metabolism of cofactors and vitamins

## Coenzyme A biosynthesis, pantothenate => CoA (module M00120, complete in this genome)
Step 1: Pantothenate => D-4'-Phosphopantothenate. ATP + Pantothenate <=> ADP + D-4'-Phosphopantothenate (R03018, EC 2.7.1.33). Catalysed by type II pantothenate kinase: PANK3 (112944286), PANK2 (112955570), PANK1 (112957762).
Step 2: D-4'-Phosphopantothenate => (R)-4'-Phosphopantothenoyl-L-cysteine. ATP + D-4'-Phosphopantothenate + L-Cysteine <=> AMP + Diphosphate + (R)-4'-Phosphopantothenoyl-L-cysteine (R04230, EC 6.3.2.51). Catalysed by phosphopantothenate---cysteine ligase (ATP): PPCS (112959614).
Step 3: (R)-4'-Phosphopantothenoyl-L-cysteine => Pantetheine 4'-phosphate. (R)-4'-Phosphopantothenoyl-L-cysteine <=> Pantetheine 4'-phosphate + CO2 (R03269, EC 4.1.1.36). Catalysed by phosphopantothenoylcysteine decarboxylase: PPCDC (112958568).
Step 4: Pantetheine 4'-phosphate <=> Dephospho-CoA. ATP + Pantetheine 4'-phosphate <=> Diphosphate + Dephospho-CoA (R03035, EC 2.7.7.3). Catalysed by phosphopantetheine adenylyltransferase / dephospho-CoA kinase: COASY (112951829).
Step 5: Dephospho-CoA => CoA. ATP + Dephospho-CoA <=> ADP + CoA (R00130, EC 2.7.1.24). Catalysed by phosphopantetheine adenylyltransferase / dephospho-CoA kinase: COASY.

## Pyrimidine degradation, uracil => beta-alanine, thymine => 3-aminoisobutanoate (module M00046, complete in this genome)
Step 1: Uracil <=> 5,6-Dihydrouracil. 5,6-Dihydrouracil + NADP+ <=> Uracil + NADPH + H+ (R00978, EC 1.3.1.2). Catalysed by dihydropyrimidine dehydrogenase (NADP+): DPYD (112946230).
Step 2: 5,6-Dihydrouracil => 3-Ureidopropionate. 5,6-Dihydrouracil + H2O <=> 3-Ureidopropionate (R02269, EC 3.5.2.2). Catalysed by dihydropyrimidinase: DPYS (112957856).
Step 3: 3-Ureidopropionate => beta-Alanine. 3-Ureidopropionate + H2O <=> beta-Alanine + CO2 + Ammonia (R00905, EC 3.5.1.6). Catalysed by beta-ureidopropionase: UPB1 (112945923).
Step 4: New starting compound: Thymine => (R)-5,6-Dihydrothymine. (R)-5,6-Dihydrothymine + NADP+ <=> Thymine + NADPH + H+ (R01415, EC 1.3.1.2). Catalysed by dihydropyrimidine dehydrogenase (NADP+): DPYD.
Step 5: (R)-5,6-Dihydrothymine => (R)-3-Ureidoisobutyrate. (R)-5,6-Dihydrothymine + H2O <=> (R)-3-Ureidoisobutyrate (R03055, EC 3.5.2.2). Catalysed by dihydropyrimidinase: DPYS.
Step 6: (R)-3-Ureidoisobutyrate => (R)-3-Amino-2-methylpropanoate. (R)-3-Ureidoisobutyrate + H2O <=> (R)-3-Amino-2-methylpropanoate + CO2 + Ammonia (R04666, EC 3.5.1.6). Catalysed by beta-ureidopropionase: UPB1.

## Further reactions
  L-Valine <=> 3-Methyl-2-oxobutanoic acid. L-Valine + 2-Oxoglutarate <=> 3-Methyl-2-oxobutanoic acid + L-Glutamate (R01214, EC 2.6.1.42). Catalysed by branched-chain amino acid aminotransferase: BCAT1 (112944368).
  L-Aspartate => beta-Alanine. L-Aspartate <=> beta-Alanine + CO2 (R00489, EC 4.1.1.11). Catalysed by sulfinoalanine decarboxylase / aspartate 1-decarboxylase: GADL1 (112952607), 112959024.
  3-Aminopropanal => beta-Alanine. 3-Aminopropanal + NAD+ + H2O <=> beta-Alanine + NADH + H+ (R00904, EC 1.2.1.3). Catalysed by aldehyde dehydrogenase (NAD+): ALDH2 (112949384), ALDH3A2 (112954718).
  Pantetheine 4'-phosphate <=> Dephospho-CoA. Dephospho-CoA + H2O <=> Pantetheine 4'-phosphate + AMP (R03036, EC 3.6.1.9). Catalysed by ectonucleotide pyrophosphatase/phosphodiesterase family member 1/3: ENPP1 (112954912), 112954928.
  CoA + Apo-[acyl-carrier protein] => Acyl-carrier protein + Adenosine 3',5'-bisphosphate. CoA + Apo-[acyl-carrier protein] <=> Adenosine 3',5'-bisphosphate + Acyl-carrier protein (R01625, EC 2.7.8.-). Catalysed by 4'-phosphopantetheinyl transferase: AASDHPPT (112949462).
  Pantetheine => Pantetheine 4'-phosphate. ATP + Pantetheine <=> ADP + Pantetheine 4'-phosphate (R02971, EC 2.7.1.33). Catalysed by type II pantothenate kinase: PANK3, PANK2, PANK1.
  Pantetheine => Pantothenate. Pantetheine + H2O <=> Pantothenate + Cysteamine (R02973, EC 3.5.1.92). Catalysed by pantetheine hydrolase: 112954906, 112954924, 112954925.
  N-((R)-Pantothenoyl)-L-cysteine => (R)-4'-Phosphopantothenoyl-L-cysteine. ATP + N-((R)-Pantothenoyl)-L-cysteine <=> ADP + (R)-4'-Phosphopantothenoyl-L-cysteine (R04391, EC 2.7.1.33). Catalysed by type II pantothenate kinase: PANK3, PANK2, PANK1.

## Compounds on the reference map, across all species
CoA; Pyruvate; L-Aspartate; Adenosine 3',5'-bisphosphate; L-Cysteine; beta-Alanine; Uracil; 3-Methyl-2-oxobutanoic acid; L-Valine; Acyl-carrier protein; 5,6-Dihydrouracil; (R)-Pantoate; Spermine; Pantetheine; Pantothenate; Dephospho-CoA; 2-Dehydropantoate; (R)-4-Dehydropantoate; (R)-3,3-Dimethylmalate; Pantetheine 4'-phosphate; 3-Ureidopropionate; D-4'-Phosphopantothenate; Apo-[acyl-carrier protein]; N-((R)-Pantothenoyl)-L-cysteine; (R)-2,3-Dihydroxy-3-methylbutanoate; (R)-4'-Phosphopantothenoyl-L-cysteine; 3-Aminopropanal; Pantothenol; (S)-2-Acetolactate; (R)-4-Phosphopantoate

## Modules complete in this genome
  Pyrimidine degradation, uracil => beta-alanine, thymine => 3-aminoisobutanoate (M00046)
  Coenzyme A biosynthesis, pantothenate => CoA (M00120)

## Related pathways
  Glycolysis / Gluconeogenesis; Pyrimidine metabolism; Alanine, aspartate and glutamate metabolism; Cysteine and methionine metabolism; Arginine and proline metabolism; beta-Alanine metabolism; Propanoate metabolism
